Complex: Predicted complex CD53-TGOLN2
Organism: Homo sapiens
Complex Portal accession: CPX-16017

Components:
1. TGOLN2 (Trans-Golgi network integral membrane protein 2, UniProt O43493)
2. CD53 (Leukocyte surface antigen CD53, UniProt P19397)

hu.MAP: huMAP3_06464.1
Evidence: machine learning method evidence used in automatic assertion (ECO:0008004)